Galactose metabolism - Pseudomonas taiwanensis
KEGG pathway ptai00052
Organism: Pseudomonas taiwanensis (Prokaryotes > Bacteria > other Gammaproteobacteria > Pseudomonas)
The steps and any description are KEGG's general ones. This genome's genes are matched to them by orthology.
Class: Metabolism > Carbohydrate metabolism

Galactose degradation, Leloir pathway, galactose => alpha-D-glucose-1P (module M00632, partly present)
1. D-Galactose <=> alpha-D-Galactose (R10619, EC 5.1.3.3). Catalysed by aldose 1-epimerase: ICN73_00570.
2. alpha-D-Galactose => alpha-D-Galactose 1-phosphate. Reaction R01092. No gene is listed for this step.
3. alpha-D-Galactose 1-phosphate + UDP-glucose <=> UDP-alpha-D-galactose + D-Glucose 1-phosphate. Reaction R00955. No gene is listed for this step.
4. UDP-alpha-D-galactose <=> UDP-glucose. UDP-glucose <=> UDP-alpha-D-galactose (R00291, EC 5.1.3.2). Catalysed by UDP-glucose 4-epimerase: galE (ICN73_19985), ICN73_03970, galE (ICN73_13195).

Further reactions
alpha-D-Glucose <=> alpha-D-Glucose 6-phosphate. ATP + alpha-D-Glucose <=> ADP + alpha-D-Glucose 6-phosphate (R01786, EC 2.7.1.2). Catalysed by glucokinase: ICN73_01345.
D-Glucose 1-phosphate <=> UDP-glucose. UTP + D-Glucose 1-phosphate <=> Diphosphate + UDP-glucose (R00289, EC 2.7.7.9). Catalysed by UTP--glucose-1-phosphate uridylyltransferase: galU (ICN73_22885).
D-Glucose 1-phosphate <=> alpha-D-Glucose 6-phosphate (R00959, EC 5.4.2.2). Catalysed by phosphoglucomutase: ICN73_18060; phosphomannomutase / phosphoglucomutase: ICN73_06975, ICN73_13140.
